# Phosphotransferase system (PTS) - Helcococcus ovis
KEGG pathway hov02060
Organism: Helcococcus ovis (Prokaryotes > Bacteria > other Bacillota > Helcococcus)
Genes are placed on KEGG's reference pathway by orthology. The organism may not use every step.
Class: Environmental Information Processing > Membrane transport

The phosphoenolpyruvate (PEP)-dependent phosphotransferase system (PTS) is a major mechanism used by bacteria for uptake of carbohydrates, particularly hexoses, hexitols, and disaccharides, where the source of energy is from PEP. The PTS consists of two general components, enzyme I (EI) and histidine phosphocarrier protein (HPr), and of membrane-bound sugar specific permeases (enzymes II). Each enzyme II (EII) complex consists of one or two hydrophobic integral membrane domains (domains C and D) and two hydrophilic domains (domains A and B). EII complexes may exist as distinct proteins or as a single multidomain protein. The PTS catalyzes the uptake of carbohydrates and their conversion into their respective phosphoesters during transport. There are four successive phosphoryl transfers in the PTS. Initial autophosphorylation of EI, using PEP as a substrate, is followed by transfer of the phosphoryl group from EI to HPr. EIIA catalyzes the self-phosphoryl transfer from HPr after which the phosphoryl group is transferred to histidine or cysteine residues of EIIB. The sugar is transported through the membrane-bound EIIC and is phosphorylated by the appropriate sugar-specific EIIB.

Interactions and regulation (reference wiring, genes placed by orthology):
Key: -> activation, -| inhibition, => induced expression, =| repressed expression, --- binding, -+- dissociation, ..> indirect effect, -/- lost interaction, ... state change.
ptsP -> EQF90_003510 [ptsH]/EQF90_005155 [ptsH] (phosphorylation)
EQF90_003510 [ptsH]/EQF90_005155 [ptsH] -> EQF90_003055 [crr]; EQF90_000810 [bglF]; the complex of EQF90_008170 [lacE] + EQF90_008175 [lacF]; the complex of EQF90_007845 [celB]/EQF90_004275 [celB] + EQF90_007830 [celA]/EQF90_004255 [celA] + EQF90_007835 [celC]/EQF90_004260 [celC]; EQF90_002145 [cmtB]/EQF90_003045 [cmtB]; the complex of EQF90_007205 [manZ] + EQF90_007970 [manY]/EQF90_007200 [manY] + EQF90_007195 [manX]; the complex of agaB/EQF90_007665 [agaV] + EQF90_007655 [agaE]/EQF90_003435 [agaE] + EQF90_007660 [agaW]/EQF90_003430 [agaW] + EQF90_007675 [agaF]/EQF90_003440 [agaF]; EQF90_007675 [agaF]/EQF90_003440 [agaF]; the complex of EQF90_005260 [gatB] + EQF90_005265 [gatC] + EQF90_005270 [gatA]; the complex of EQF90_001805 [ulaA]/EQF90_001840 [ulaA]/EQF90_002135 [ulaA] + EQF90_001795 [ulaC] + EQF90_001800 [ulaB]/EQF90_001835 [ulaB]/EQF90_002140 [ulaB]; the complex of EQF90_001460 [gfrD] + EQF90_001455 [gfrC] + EQF90_001450 [gfrB] (phosphorylation)
EQF90_003055 [crr] is linked to D-Glucose 6-phosphate (relation type not given)
The complex of EQF90_007205 [manZ] + EQF90_007970 [manY]/EQF90_007200 [manY] + EQF90_007195 [manX] is linked to D-Mannose 6-phosphate (relation type not given)
EQF90_003055 [crr] is linked to Maltose 6'-phosphate/D-Glucose 6-phosphate (relation type not given)
The complex of EQF90_001460 [gfrD] + EQF90_001455 [gfrC] + EQF90_001450 [gfrB] is linked to Fructoselysine 6-phosphate/Glucoselysine-6-phosphate (relation type not given)
EQF90_000810 [bglF] is linked to Arbutin 6-phosphate/Salicin 6-phosphate (relation type not given)
EQF90_003055 [crr] is linked to Arbutin 6-phosphate/Salicin 6-phosphate/6-Phospho-beta-D-glucosyl-(1,4)-D-glucose (relation type not given)
EQF90_007675 [agaF]/EQF90_003440 [agaF] is linked to D-Galactosamine 6-phosphate (relation type not given)
The complex of agaB/EQF90_007665 [agaV] + EQF90_007655 [agaE]/EQF90_003435 [agaE] + EQF90_007660 [agaW]/EQF90_003430 [agaW] + EQF90_007675 [agaF]/EQF90_003440 [agaF] is linked to N-Acetyl-D-galactosamine 6-phosphate (relation type not given)
EQF90_003055 [crr] is linked to N-Acetylmuramic acid 6-phosphate (relation type not given)
EQF90_003055 [crr] is linked to alpha,alpha'-Trehalose 6-phosphate (relation type not given)
The complex of EQF90_005260 [gatB] + EQF90_005265 [gatC] + EQF90_005270 [gatA] is linked to Galactitol 1-phosphate (relation type not given)
EQF90_002145 [cmtB]/EQF90_003045 [cmtB] is linked to D-Mannitol 1-phosphate (relation type not given)
The complex of EQF90_008170 [lacE] + EQF90_008175 [lacF] is linked to Lactose 6'-phosphate (relation type not given)
The complex of EQF90_001805 [ulaA]/EQF90_001840 [ulaA]/EQF90_002135 [ulaA] + EQF90_001795 [ulaC] + EQF90_001800 [ulaB]/EQF90_001835 [ulaB]/EQF90_002140 [ulaB] is linked to L-Ascorbate 6-phosphate (relation type not given)
The complex of EQF90_007845 [celB]/EQF90_004275 [celB] + EQF90_007830 [celA]/EQF90_004255 [celA] + EQF90_007835 [celC]/EQF90_004260 [celC] is linked to N,N'-Diacetylchitobiose 6'-phosphate/6-Phospho-beta-D-glucosyl-(1,4)-D-glucose (relation type not given)
EQF90_003510 [ptsH]/EQF90_005155 [ptsH] -> EQF90_001825 [fruA]/EQF90_008125 [fruAb]/EQF90_008130 [fruB] (phosphorylation)
D-Glucose is linked to EQF90_003055 [crr] (relation type not given)
D-Mannose is linked to the complex of EQF90_007205 [manZ] + EQF90_007970 [manY]/EQF90_007200 [manY] + EQF90_007195 [manX] (relation type not given)
pfkB/EQF90_000125 [fruK] is linked to beta-D-Fructose 1,6-bisphosphate (relation type not given)
Maltose/D-Glucose is linked to EQF90_003055 [crr] (relation type not given)
Fructoselysine/Glucoselysine is linked to the complex of EQF90_001460 [gfrD] + EQF90_001455 [gfrC] + EQF90_001450 [gfrB] (relation type not given)
Arbutin/Salicin is linked to EQF90_000810 [bglF] (relation type not given)
Arbutin/Salicin/Cellobiose is linked to EQF90_003055 [crr] (relation type not given)
N-Acetyl-D-galactosamine is linked to the complex of agaB/EQF90_007665 [agaV] + EQF90_007655 [agaE]/EQF90_003435 [agaE] + EQF90_007660 [agaW]/EQF90_003430 [agaW] + EQF90_007675 [agaF]/EQF90_003440 [agaF] (relation type not given)
D-Galactosamine is linked to EQF90_007675 [agaF]/EQF90_003440 [agaF] (relation type not given)
alpha,alpha-Trehalose is linked to EQF90_003055 [crr] (relation type not given)
N-Acetylmuramate is linked to EQF90_003055 [crr] (relation type not given)
Galactitol is linked to the complex of EQF90_005260 [gatB] + EQF90_005265 [gatC] + EQF90_005270 [gatA] (relation type not given)
Lactose is linked to the complex of EQF90_008170 [lacE] + EQF90_008175 [lacF] (relation type not given)
Mannitol is linked to EQF90_002145 [cmtB]/EQF90_003045 [cmtB] (relation type not given)
Ascorbate is linked to the complex of EQF90_001805 [ulaA]/EQF90_001840 [ulaA]/EQF90_002135 [ulaA] + EQF90_001795 [ulaC] + EQF90_001800 [ulaB]/EQF90_001835 [ulaB]/EQF90_002140 [ulaB] (relation type not given)
Cellobiose/Chitobiose is linked to the complex of EQF90_007845 [celB]/EQF90_004275 [celB] + EQF90_007830 [celA]/EQF90_004255 [celA] + EQF90_007835 [celC]/EQF90_004260 [celC] (relation type not given)

Genes:
ptsP (EQF90_003515): phosphoenolpyruvate--protein phosphotransferase [K08483; EC 2.7.3.9]
EQF90_003510: HPr family phosphocarrier protein [K02784]
EQF90_005155: HPr family phosphocarrier protein [K02784]
EQF90_003055: PTS glucose transporter subunit IIA [K02777; EC 2.7.1.-]
EQF90_000810: glucose PTS transporter subunit IIA [K02757; EC 2.7.1.-]
EQF90_002145: PTS sugar transporter subunit IIA [K02798; EC 2.7.1.197]
EQF90_003045: PTS sugar transporter subunit IIA [K02798; EC 2.7.1.197]
EQF90_008175: PTS lactose/cellobiose transporter subunit IIA [K02786; EC 2.7.1.207]
EQF90_008170: lactose-specific PTS transporter subunit EIIC [K02788; EC 2.7.1.207]
EQF90_007835: PTS lactose/cellobiose transporter subunit IIA [K02759; EC 2.7.1.196, 2.7.1.205]
EQF90_004260: PTS lactose/cellobiose transporter subunit IIA [K02759; EC 2.7.1.196, 2.7.1.205]
EQF90_007830: PTS sugar transporter subunit IIB [K02760; EC 2.7.1.196, 2.7.1.205]
EQF90_004255: PTS sugar transporter subunit IIB [K02760; EC 2.7.1.196, 2.7.1.205]
EQF90_007845: PTS transporter subunit EIIC [K02761]
EQF90_004275: PTS transporter subunit EIIC [K02761]
EQF90_007195: mannose/fructose/sorbose PTS transporter subunit IIA [K02794; EC 2.7.1.191]
EQF90_007970: PTS sugar transporter subunit IIC [K02795]
EQF90_007200: PTS mannose/fructose/sorbose transporter subunit IIC [K02795]
EQF90_007205: PTS system mannose/fructose/sorbose family transporter subunit IID [K02796]
EQF90_001450: PTS sugar transporter subunit IIB [K19507; EC 2.7.1.-]
EQF90_001455: PTS sugar transporter subunit IIC [K19508]
EQF90_001460: PTS system mannose/fructose/sorbose family transporter subunit IID [K19509]
EQF90_007675: PTS sugar transporter subunit IIA [K02744; EC 2.7.1.-]
EQF90_003440: PTS fructose transporter subunit IIBC [K02744; EC 2.7.1.-]
EQF90_007665: PTS sugar transporter subunit IIB [K02745; EC 2.7.1.-]
agaB (EQF90_003425): PTS galactosamine transporter subunit IIB [K02745; EC 2.7.1.-]
EQF90_007660: PTS mannose/fructose/sorbose/N-acetylgalactosamine transporter subunit IIC [K02746]
EQF90_003430: PTS sugar transporter subunit IIC [K02746]
EQF90_007655: PTS system mannose/fructose/sorbose family transporter subunit IID [K02747]
EQF90_003435: PTS system mannose/fructose/sorbose family transporter subunit IID [K02747]
EQF90_005270: PTS sugar transporter subunit IIA [K02773; EC 2.7.1.200]
EQF90_005260: PTS sugar transporter subunit IIB [K02774; EC 2.7.1.200]
EQF90_005265: PTS galactitol transporter subunit IIC [K02775]
EQF90_001795: PTS sugar transporter subunit IIA [K02821; EC 2.7.1.194]
EQF90_001800: PTS sugar transporter subunit IIB [K02822; EC 2.7.1.194]
EQF90_001835: PTS sugar transporter subunit IIB [K02822; EC 2.7.1.194]
EQF90_002140: PTS sugar transporter subunit IIB [K02822; EC 2.7.1.194]
EQF90_001805: PTS ascorbate transporter subunit IIC [K03475]
EQF90_001840: PTS ascorbate transporter subunit IIC [K03475]
EQF90_002135: PTS ascorbate transporter subunit IIC [K03475]
EQF90_001825: fructose-specific PTS transporter subunit EIIC [K02770; EC 2.7.1.202]
EQF90_008125: fructose PTS transporter subunit IIB [K02769; EC 2.7.1.202]
EQF90_008130: fructose PTS transporter subunit IIA [K02768; EC 2.7.1.202]
EQF90_000125: 1-phosphofructokinase family hexose kinase [K00882; EC 2.7.1.56]
pfkB (EQF90_001820): 1-phosphofructokinase [K00882; EC 2.7.1.56]

Compounds on the reference map, across all species:
Pyruvate; D-Glucose; Ascorbate; Phosphoenolpyruvate; Sucrose; D-Glucose 6-phosphate; D-Fructose; D-Galactose; N-Acetyl-D-glucosamine; D-Mannose; Cellobiose; Maltose; Lactose; D-Mannose 6-phosphate; D-Glucosamine; D-Glucosamine 6-phosphate; D-Fructose 1,6-bisphosphate; N-Acetyl-D-glucosamine 6-phosphate; Mannitol; D-Mannitol 1-phosphate; alpha,alpha'-Trehalose 6-phosphate; Nitrogen; D-Sorbitol; alpha,alpha-Trehalose; D-Fructose 1-phosphate; Sorbitol 6-phosphate; D-Galactose 6-phosphate; N-Acetyl-D-galactosamine; Salicin; Sorbose; Chitobiose; Galactitol; D-Glucoside; D-Galactosamine; N-Acetylmuramate; Sorbose 1-phosphate; Maltose 6'-phosphate; 2-Amino-2-deoxy-D-gluconate; 6-Phospho-beta-D-glucosyl-(1,4)-D-glucose; Lactose 6'-phosphate; Arbutin; Arbutin 6-phosphate; Salicin 6-phosphate; Galactitol 1-phosphate; N-Acetyl-D-galactosamine 6-phosphate; D-Galactosamine 6-phosphate; 2-O-(alpha-D-Mannosyl)-D-glycerate; L-Ascorbate 6-phosphate; Fructoselysine; Fructoselysine 6-phosphate; Sucrose 6-phosphate; N-Acetylmuramic acid 6-phosphate; 2-O-(6-Phospho-alpha-mannosyl)-D-glycerate; D-Glucosaminate-6-phosphate; Glucoselysine; Glucoselysine-6-phosphate; N,N'-Diacetylchitobiose 6'-phosphate

Related pathways:
Fructose and mannose metabolism
